# Chromatin organisation > DNA methylation > RNA-directed DNA methylation (RdDM) pathway > endoribonuclease (DCL3)

Organism: Musa acuminata
Source: MapMan bin assignment (PLAZA 5.0)

Genes assigned to this bin (2):
- Ma05_g10650
- Ma10_g28100

Identifier: 12.5.1.8
Parent bin: Chromatin organisation > DNA methylation > RNA-directed DNA methylation (RdDM) pathway
